Organism: Brachypodium distachyon
Source: MapMan bin assignment (PLAZA 5.0)

Genes assigned to this bin (2):
- LOC100822667 (DExH-box ATP-dependent RNA helicase DExH9)
- LOC100834961 (DExH-box ATP-dependent RNA helicase DExH10)

MapMan bin: RNA processing > RNA surveillance > exosome complex > associated co-factor activities > Nuclear Exosome Targeting (NEXT) activation complex > RNA helicase component MTR4/HEN2
Identifier: 16.4.1.2.3.1
Parent bin: RNA processing > RNA surveillance > exosome complex > associated co-factor activities > Nuclear Exosome Targeting (NEXT) activation complex
